# Hook1
Organism: Mus musculus (translated from human by orthology)
Evidence: text mining, prediction, high-throughput screens or automatic expansion of pathway diagrams; not curated as such by hand
Identifier: Q8BIL5
Protein name: Protein Hook homolog 1

Text-mined or predicted regulation:
- Transcription factors without a cited paper, each regulates transcription of Hook1: Ctcf, Gata2, Gata3 [PAZAR, DoRothEA confidence D]; Foxa1, Tfap2c [ARACNe-GTEx, PAZAR, DoRothEA confidence D]; Prdm1 [ReMap, DoRothEA confidence D]